Fatty acid biosynthesis in Enterococcus devriesei

Class: Lipid metabolism. Proteins placed by automatic annotation (unreviewed entries).

Member: beta-ketoacyl-[acyl-carrier-protein] synthase III (EC 2.3.1.180). Genes: fabH (RV00_GL000424, A0A1L8SZL0)
  malonyl-[ACP] + acetyl-CoA + H(+) = 3-oxobutanoyl-[ACP] + CO2 + CoA [RHEA:12080]
Member: 3-oxoacyl-[acyl-carrier-protein] reductase (EC 1.1.1.100). Genes: RV00_GL000427 (A0A1L8SZK4)
  a (3R)-hydroxyacyl-[ACP] + NADP(+) = a 3-oxoacyl-[ACP] + NADPH + H(+) [RHEA:17397]
Member: beta-ketoacyl-[acyl-carrier-protein] synthase I (EC 2.3.1.41); beta-ketoacyl-[acyl-carrier-protein] synthase II (EC 2.3.1.179). Genes: RV00_GL000428 (A0A1L8SZH2)
  a fatty acyl-[ACP] + malonyl-[ACP] + H(+) = a 3-oxoacyl-[ACP] + holo-[ACP] + CO2 [RHEA:22836]
  (9Z)-hexadecenoyl-[ACP] + malonyl-[ACP] + H(+) = 3-oxo-(11Z)-octadecenoyl-[ACP] + holo-[ACP] + CO2 [RHEA:55040]
Other members. Genes: acpP (RV00_GL001834, A0A1L8SWQ2), acpP (RV00_GL000425, A0A1L8SZT6), RV00_GL000429 (A0A1L8SZY2)
